Organism: Tarenaya hassleriana
Source: MapMan bin assignment (PLAZA 5.0)

Component SWIB (4):
THA.LOC104814391, THA.LOC104807230, THA.LOC104820816, THA.LOC104819539

MapMan bin: Chromatin organisation > organelle machinery > SWI-B chromatin-remodeling complexes
Identifier: 12.6.1
Parent bin: Chromatin organisation > organelle machinery
Child terms with annotated genes: Chromatin organisation > organelle machinery > SWI-B chromatin-remodeling complexes > component SWIB (4)
